Ribosome 30S subunit in Halomicrobium mukohataei DSM 12286

Genome GCF_000023965.1 (Euryarchaeota); 15 of 21 orthologous groups present.

- RpsB, Ribosomal protein S2 (COG0052): HMUK_RS12580 (WP_015763547.1, 259 aa)
- RpsC, Ribosomal protein S3 (COG0092): HMUK_RS08785 (WP_015762790.1, 317 aa)
- RpsD, Ribosomal protein S4 or related protein (COG0522): HMUK_RS12530 (WP_015763538.1, 173 aa)
- RpsE, Ribosomal protein S5 (COG0098): HMUK_RS08855 (WP_015762804.1, 210 aa)
- RpsG, Ribosomal protein S7 (COG0049): HMUK_RS02350 (WP_012808036.1, 204 aa)
- RpsH, Ribosomal protein S8 (COG0096): HMUK_RS08830 (WP_015762799.1, 130 aa)
- RpsI, Ribosomal protein S9 (COG0103): HMUK_RS12560 (WP_015763543.1, 132 aa)
- RpsJ, Ribosomal protein S10 (COG0051): HMUK_RS02285 (WP_012808023.1, 103 aa), HMUK_RS14885 (WP_015764019.1, 108 aa)
- RpsK, Ribosomal protein S11 (COG0100): HMUK_RS12535 (WP_015763539.1, 129 aa)
- RpsL, Ribosomal protein S12 (COG0048): HMUK_RS02355 (WP_012808037.1, 142 aa)
- RpsM, Ribosomal protein S13 (COG0099): HMUK_RS12525 (WP_015763537.1, 178 aa)
- RpsN, Ribosomal protein S14 (COG0199): HMUK_RS08825 (WP_015762798.1, 57 aa)
- RpsO, Ribosomal protein S15P/S13E (COG0184): HMUK_RS10265 (WP_015763089.1, 154 aa)
- RpsQ, Ribosomal protein S17 (COG0186): HMUK_RS08800 (WP_015762793.1, 108 aa)
- RpsS, Ribosomal protein S19 (COG0185): HMUK_RS08775 (WP_015762788.1, 140 aa)
Not found in this genome: RpsA (COG0539), RpsF (COG0360), RpsP (COG0228), RpsR (COG0238), RpsT (COG0268), RpsU (COG0828)
